L-proline biosynthesis in Paraburkholderia panacisoli

Class: Amino-acid biosynthesis. Proteins placed by automatic annotation (unreviewed entries).

Sub-pathway: L-glutamate 5-semialdehyde from L-glutamate
Step 1 of 2: glutamate 5-kinase (EC 2.7.2.11). Genes: proB (FVF58_30185, A0A5B0GP01)
  L-glutamate + ATP = L-glutamyl 5-phosphate + ADP [RHEA:14877]
Step 2 of 2: glutamate-5-semialdehyde dehydrogenase (EC 1.2.1.41). Genes: proA (FVF58_29855, A0A5B0GNL0)
  L-glutamate 5-semialdehyde + phosphate + NADP(+) = L-glutamyl 5-phosphate + NADPH + H(+) [RHEA:19541]

Sub-pathway: L-proline from L-glutamate 5-semialdehyde
Step 1 of 1: pyrroline-5-carboxylate reductase (EC 1.5.1.2). Genes: proC (FVF58_27160, A0A5B0GTN5)
  L-proline + NADP(+) = (S)-1-pyrroline-5-carboxylate + NADPH + 2 H(+) [RHEA:14109]
  L-proline + NAD(+) = (S)-1-pyrroline-5-carboxylate + NADH + 2 H(+) [RHEA:14105]
